Organism: Rhodobacter viridis. Proteins placed by automatic annotation (unreviewed entries).

Sub-pathway: 7,8-dihydroneopterin triphosphate from GTP
Step 1 of 1: GTP cyclohydrolase I (EC 3.5.4.16). Genes: folE2 (C8J30_111109, A0A318TY05)
  GTP + H2O = 7,8-dihydroneopterin 3'-triphosphate + formate + H(+) [RHEA:17473]

Pathway: 7,8-dihydroneopterin triphosphate biosynthesis (cofactor biosynthesis) in Rhodobacter viridis.
